Pathway: Wnt signaling pathway - Bubalus kerabau (carabao)
KEGG pathway bke04310
Organism: Bubalus kerabau (carabao) (Eukaryotes > Animals > Mammals > Artiodactyla)
Genes are placed on KEGG's reference pathway by orthology. The organism may not use every step.
Only part of this genome's gene assignments is listed here.
Class: Environmental Information Processing > Signal transduction

Interactions and regulation (reference wiring, genes placed by orthology):
* Key: -> activation, -| inhibition, => induced expression, =| repressed expression, --- binding, -+- dissociation, ..> indirect effect, -/- lost interaction, ... state change.
* RSPO1/RSPO3/RSPO4 is linked to LGR4/LGR5/LGR6 (relation type not given)
* RSPO1/RSPO3/RSPO4 -| RNF43; ZNRF3
* ZNRF3 -| FZD2 group (FZD2, FZD3, FZD4, FZD8, FZD5, FZD6, FZD7, FZD1, FZD10, FZD9)
* FZD2 group ..> DVL3/DVL2/DVL1
* DVL3/DVL2/DVL1 -| GSK3B
* DVL3/DVL2/DVL1 --- CSNK2B
* GSK3B --- FRAT2
* GSK3B -| CTNNB1 (phosphorylation)
* FRAT2 --- DVL3/DVL2/DVL1
* CTNNB1 -> TCF7/TCF7L2/LEF1
* TCF7/TCF7L2/LEF1 => MYC; JUN; FOSL1; CCND2; PPARD; MMP7
* RNF43 -| FZD2 group
* PORCN/129631792 [PORCN] -> WNT2B group (WNT2B, WNT2, WNT4, WNT5A, WNT5B, WNT6, WNT7A, WNT7B, WNT10A, WNT10B, WNT11, WNT16, WNT1)
* WNT2B group -> FZD2 group; LRP6/LRP5
* LRP6/LRP5 --- FZD2 group
* NOTUM -| WNT2B group
* SFRP1 group (SFRP1, SFRP2, FRZB, SFRP4) -| WNT2B group; FZD2 group
* AXIN1/AXIN2 --- DVL3/DVL2/DVL1; GSK3B; APC/APC2; CTNNB1
* APC/APC2 --- CTNNB1; DVL3/DVL2/DVL1
* PRKACA/PRKACB --- PSEN1
* PRKACA/PRKACB -| GSK3B
* PRKACA/PRKACB phosphorylates CTNNB1
* PSEN1 -> CTNNB1
* LZTS2 -| CTNNB1
* MAP3K7 phosphorylates NLK
* NLK -| TCF7/TCF7L2/LEF1 (phosphorylation)
* CHD8 -| CTNNB1
* RUVBL1 --- TCF7/TCF7L2/LEF1; CTNNB1
* SMAD4 -> TCF7/TCF7L2/LEF1
* CREBBP/EP300 --- TCF7/TCF7L2/LEF1
* WIF1 -| WNT2B group
* DKK1/DKK4/DKK2 -| LRP6/LRP5
* SOST -| LRP6/LRP5
* BAMBI -> LRP6/LRP5; FZD2 group (binding/association)
* BAMBI -> DVL3/DVL2/DVL1
* APCDD1L/APCDD1 -| WNT2B group; LRP6/LRP5
* NKD1/NKD2 -> DVL3/DVL2/DVL1
* NKD1/NKD2 -| DVL3/DVL2/DVL1
* DVL3/DVL2/DVL1 ..> RAC1/RAC2
* DVL3/DVL2/DVL1 --- VANGL2/VANGL1; PRICKLE2 group (PRICKLE2, PRICKLE3, PRICKLE4, PRICKLE1)
* PRICKLE2 group --- VANGL2/VANGL1
* RAC1/RAC2 -> MAPK8/MAPK9/MAPK10
* SENP2 -| DVL3/DVL2/DVL1
* APC/APC2 --- SKP1
* CACYBP --- SKP1
* FBXW11/BTRC ubiquitinates CTNNB1
* FBXW11/BTRC --- SKP1
* SKP1 --- CUL1/129659069 [CUL1]
* CUL1/129659069 [CUL1] --- RBX1
* CTNNBIP1 -| CTNNB1
* SOX17 -| TCF7/TCF7L2/LEF1
* CTBP2/CTBP1 -| TCF7/TCF7L2/LEF1
* CTNND2 -| TCF7/TCF7L2/LEF1
* RHOA ..> MAPK8/MAPK9/MAPK10
* RHOA -+- DAAM1/DAAM2
* RHOA -> ROCK2
* DAAM1/DAAM2 --- DVL3/DVL2/DVL1
* WNT11 -> FZD2 group
* FZD2 group --- GPC4; ROR1/ROR2; RYK
* INVS --- DVL3/DVL2/DVL1
* WNT5A/WNT5B -> FZD2 group
* FZD2 group ..> PLCB2 group (PLCB2, PLCB1, PLCB4, PLCB3)
* PLCB2 group is linked to CAMK2G group (CAMK2G, CAMK2A, CAMK2D, CAMK2B), PPP3CB group (PPP3CB, PPP3CC, PPP3CA, PPP3R1, PPP3R2) and PRKCA/PRKCB/PRKCG via Calcium cation
* PPP3CB group dephosphorylates NFATC1 group (NFATC1, NFATC2, NFATC3, NFATC4)

Genes:
* 129631792: O-palmitoleoyl transferase [K00181; EC 2.3.1.250]
* PORCN (129638954): O-palmitoleoyl transferase [K00181; EC 2.3.1.250]
* WNT2B (129654950): wingless-type MMTV integration site family, member 2 [K00182]
* WNT2 (129659162): wingless-type MMTV integration site family, member 2 [K00182]
* WNT4 (129647081): wingless-type MMTV integration site family, member 4 [K00408]
* WNT5A (129635590): wingless-type MMTV integration site family, member 5 [K00444]
* WNT5B (129641331): wingless-type MMTV integration site family, member 5 [K00444]
* WNT6 (129646772): wingless-type MMTV integration site family, member 6 [K00445]
* WNT7A (129635016): wingless-type MMTV integration site family, member 7 [K00572]
* WNT7B (129641288): wingless-type MMTV integration site family, member 7 [K00572]
* WNT10A (129646771): wingless-type MMTV integration site family, member 10 [K01357]
* WNT10B (129653151): wingless-type MMTV integration site family, member 10 [K01357]
* WNT11 (129629225): wingless-type MMTV integration site family, member 11 [K01384]
* MMP7 (129628269): matrix metalloproteinase-7 (matrilysin, uterine) [K01397; EC 3.4.24.23]
* WNT16 (129659439): wingless-type MMTV integration site family, member 16 [K01558]
* WIF1 (129650969): WNT inhibitory factor 1 [K01691]
* APC (129620786): adenomatosis polyposis coli protein [K02085]
* APC2 (129631966): adenomatosis polyposis coli protein [K02085]
* CTNNB1 (129635398): catenin beta 1 [K02105]
* AXIN1 (129637422): axin 1 [K02157]
* DKK1 (129636469): dickkopf 1/2/4 [K02165]
* DKK4 (129644015): dickkopf 1/2/4 [K02165]
* DKK2 (129657575): dickkopf 1/2/4 [K02165]
* SFRP1 (129642983): secreted frizzled-related protein 1 [K02166]
* SFRP2 (129629519): secreted frizzled-related protein 2 [K02176]
* SFRP4 (129658544): secreted frizzled-related protein 4 [K02185]
* FZD2 (129651181): frizzled 2 [K02235]
* FZD3 (129649843): frizzled 3 [K02329]
* DVL3 (129643798): segment polarity protein dishevelled [K02353]
* DVL2 (129649368): segment polarity protein dishevelled [K02353]
* DVL1 (129653158): segment polarity protein dishevelled [K02353]
* FZD4 (129652681): frizzled 4 [K02354]
* FZD8 (129626228): frizzled 5/8 [K02375]
* FZD5 (129646702): frizzled 5/8 [K02375]
* FZD6 (129626986): frizzled 6 [K02376]
* FZD7 (129646643): frizzled 1/7 [K02432]
* FZD1 (129658852): frizzled 1/7 [K02432]
* TCF7 (129632259): transcription factor 7 [K02620]
* PRKCA (129648527): classical protein kinase C alpha type [K02677; EC 2.7.11.13]
* FZD10 (129629711): frizzled 9/10 [K02842]
* FZD9 (129638033): frizzled 9/10 [K02842]
* LRP6 (129645122): low density lipoprotein receptor-related protein 5/6 [K03068]
* LRP5 (129652239): low density lipoprotein receptor-related protein 5/6 [K03068]
* GSK3B (129643572): glycogen synthase kinase 3 beta [K03083; EC 2.7.11.26]
* SKP1 (129632285): S-phase kinase-associated protein 1 isoform X1 [K03094]
* FRAT2 (129636778): frequently rearranged in advanced T-cell lymphomas 2 [K03096]
* CSNK2B (129645735): casein kinase II subunit beta [K03115]
* WNT1 (129641697): wingless-type MMTV integration site family, member 1 [K03209]
* NKD1 (129631663): naked cuticle [K03213]
* NKD2 (129632916): naked cuticle [K03213]
* SENP2 (129643764): sentrin-specific protease 2 (axin associating molecule) [K03345; EC 3.4.22.68]
* 129659069: cullin 1 [K03347]
* CUL1 (129659640): cullin 1 [K03347]
* FBXW11 (129632855): F-box and WD-40 domain protein 1/11 [K03362]
* BTRC (129637020): F-box and WD-40 domain protein 1/11 [K03362]
* RBX1 (129641912): E3 ubiquitin-protein ligase RBX1 [K03868; EC 2.3.2.32]
* LGR5 (129657415): leucine-rich repeat-containing G protein-coupled receptor 5 [K04308]
* LGR4 (129629249): leucine-rich repeat-containing G protein-coupled receptor 4 [K04309]
* PRKACA (129624783): protein kinase A [K04345; EC 2.7.11.11]
* PRKACB (129655220): protein kinase A [K04345; EC 2.7.11.11]
* PPP3CB (129620024): serine/threonine-protein phosphatase 2B catalytic subunit [K04348; EC 3.1.3.16]
* PPP3CC (129650338): serine/threonine-protein phosphatase 2B catalytic subunit [K04348; EC 3.1.3.16]
* PPP3CA (129657531): serine/threonine-protein phosphatase 2B catalytic subunit [K04348; EC 3.1.3.16]
* MYC (129626603): Myc proto-oncogene protein [K04377]
* AXIN2 (129648537): axin 2 [K04385]
* RAC1 (129638016): Ras-related C3 botulinum toxin substrate 1 [K04392]
* MAP3K7 (129619945): mitogen-activated protein kinase kinase kinase 7 [K04427; EC 2.7.11.25]
* MAPK8 (129621619): mitogen-activated protein kinase 8/9/10 (c-Jun N-terminal kinase) [K04440; EC 2.7.11.24]
* MAPK9 (129622338): mitogen-activated protein kinase 8/9/10 (c-Jun N-terminal kinase) [K04440; EC 2.7.11.24]
* MAPK10 (129658072): mitogen-activated protein kinase 8/9/10 (c-Jun N-terminal kinase) [K04440; EC 2.7.11.24]
* NFATC1 (129636252): nuclear factor of activated T-cells, cytoplasmic 1 [K04446]
* JUN (129655379): transcription factor AP-1 [K04448]
* NLK (129649579): nemo like kinase [K04468; EC 2.7.11.24]
* TCF7L2 (129636647): transcription factor 7-like 2 [K04491]
* LEF1 (129657584): lymphoid enhancer-binding factor 1 [K04492]
* CTNNBIP1 (129653076): beta-catenin-interacting protein 1 (inhibitor of beta-catenin and Tcf-4) [K04493]
* CHD8 (129621105): chromodomain helicase DNA binding protein 8 [K04494; EC 5.6.2.-]
* SOX17 (129626684): transcription factor SOX17 (SOX group F) [K04495]
* CTBP2 (129637006): C-terminal binding protein [K04496; EC 1.1.1.428]
* CTBP1 (129658185): C-terminal binding protein [K04496; EC 1.1.1.428]
* CREBBP (129637428): E1A/CREB-binding protein [K04498; EC 2.3.1.48]
* EP300 (129641838): E1A/CREB-binding protein [K04498; EC 2.3.1.48]
* RUVBL1 (129634762): RuvB-like protein 1 [K04499; EC 5.6.2.4]
* SMAD4 (129636247): mothers against decapentaplegic homolog 4 [K04501]
* FOSL1 (129652309): fos-like antigen 1 [K04502]
* PPARD (129646000): peroxisome proliferator-activated receptor delta [K04504]
* PSEN1 (129621768): presenilin 1 [K04505; EC 3.4.23.-]
* CACYBP (129653237): calcyclin binding protein [K04507]
* VANGL2 (129654557): vang-like [K04510]
* VANGL1 (129654894): vang-like [K04510]
* PRICKLE2 (129635416): prickle [K04511]
* PRICKLE3 (129639294): prickle [K04511]
* PRICKLE4 (129645901): prickle [K04511]
* PRICKLE1 (129652512): prickle [K04511]
* DAAM1 (129621606): dishevelled associated activator of morphogenesis [K04512]
* DAAM2 (129645930): dishevelled associated activator of morphogenesis [K04512]
* RHOA (129635364): Ras homolog gene family, member A [K04513]
* CAMK2G (129620295): calcium/calmodulin-dependent protein kinase (CaM kinase) II [K04515; EC 2.7.11.17]
* CAMK2A (129635498): calcium/calmodulin-dependent protein kinase (CaM kinase) II [K04515; EC 2.7.11.17]
* CAMK2D (129657636): calcium/calmodulin-dependent protein kinase (CaM kinase) II [K04515; EC 2.7.11.17]
* CAMK2B (129659392): calcium/calmodulin-dependent protein kinase (CaM kinase) II [K04515; EC 2.7.11.17]
* CELSR2 (129655017): cadherin EGF LAG seven-pass G-type receptor 2 [K04601]
* CELSR3 (129634924): cadherin EGF LAG seven-pass G-type receptor 3 [K04602]
* ROR1 (129655329): receptor tyrosine kinase-like orphan receptor 1 [K05122; EC 2.7.10.1]
* ROR2 (129650523): receptor tyrosine kinase-like orphan receptor 2 [K05123; EC 2.7.10.1]
* RYK (129644168): RYK receptor-like tyrosine kinase [K05128; EC 2.7.10.1]
* PLCB2 (129621219): phosphatidylinositol phospholipase C, beta [K05858; EC 3.1.4.11]
* PLCB1 (129625261): phosphatidylinositol phospholipase C, beta [K05858; EC 3.1.4.11]
* PLCB4 (129625265): phosphatidylinositol phospholipase C, beta [K05858; EC 3.1.4.11]
* PLCB3 (129652380): phosphatidylinositol phospholipase C, beta [K05858; EC 3.1.4.11]
* PPP3R1 (129623273): serine/threonine-protein phosphatase 2B regulatory subunit [K06268]
* PPP3R2 (129650561): serine/threonine-protein phosphatase 2B regulatory subunit [K06268]
* RAC2 (129647002): Ras-related C3 botulinum toxin substrate 2 [K07860]
* GPC4 (129640384): glypican 4 [K08110]
* LGR6 (129654336): leucine-rich repeat-containing G protein-coupled receptor 6 [K08399]
* CCND2 (129643727): G1/S-specific cyclin-D2 [K10151]
* BAMBI (129625531): BMP and activin membrane-bound inhibitor [K10162]
* RNF43 (129649740): E3 ubiquitin-protein ligase RNF43 [K15694; EC 2.3.2.27]
* ZNRF3 (129629488): E3 ubiquitin-protein ligase ZNRF3 [K16273; EC 2.3.2.27]
* SOST (129651190): sclerostin [K16834]
* NFATC2 (129626107): nuclear factor of activated T-cells, cytoplasmic 2 [K17332]
* NFATC3 (129631987): nuclear factor of activated T-cells, cytoplasmic 3 [K17333]
* NFATC4 (129621020): nuclear factor of activated T-cells, cytoplasmic 4 [K17334]
* ROCK2 (129623455): Rho-associated protein kinase 2 [K17388; EC 2.7.11.39]
* RSPO1 (129655673): R-spondin 1 [K19471]
* INVS (129650314): inversin [K19626]
* PRKCB (129637479): classical protein kinase C beta type [K19662; EC 2.7.11.13]
* PRKCG (129630740): classical protein kinase C gamma type [K19663; EC 2.7.11.13]
* NOTUM (129651142): O-palmitoleoyl-L-serine hydrolase [K19882; EC 3.1.1.98]
* ANKRD6 (129619958): ankyrin repeat domain-containing protein 6 [K21435]
* CCN4 (129627181): CCN family member 4 [K22471]
* RSPO3 (129619690): R-spondin 3 [K23098]
* RSPO4 (129625038): R-spondin 4 [K23099]
* CBY1 (129642791): protein chibby 1 [K23402]
* CTNND2 (129633261): catenin delta-2 [K23491]
* SMAD3 (129620931): mothers against decapentaplegic homolog 3 [K23605]
* FRZB (129646185): secreted frizzled-related protein 3 [K25481]
* CCDC88C (129634330): protein Daple [K25811]
* APCDD1L (129625205): protein APCDD1 [K25812]
* APCDD1 (129635960): protein APCDD1 [K25812]
* LZTS2 (129636756): leucine zipper putative tumor suppressor 2 [K26471]
* MCC (129620779): colorectal mutant cancer protein [K26734]
